Regulon: OMERI07G03390 targets (part 1 of 2)
Species: Oryza meridionalis
Database: PlantRegMap
Method: promoter scan with the factor's binding motif, no further support

Genes with the motif in their promoter (2187):
TRNA_453, OMERI10G13640, OMERI12G14770, OMERI07G05250, OMERI09G13500, OMERI01G39400, OMERI05G02890, OMERI04G13110, OMERI03G01110, OMERI11G08860, OMERI08G11090, OMERI01G10920, OMERI03G05940, OMERI03G15710, OMERI02G07330, OMERI01G24370, OMERI05G02470, OMERI03G01450, OMERI03G04070, OMERI09G07230, OMERI04G15480, OMERI01G34470, OMERI11G08170, OMERI02G21990, OMERI02G06540,
OMERI03G32860, TRNA_94, OMERI01G32990, OMERI08G04020, OMERI06G20810, OMERI07G05470, OMERI01G03770, OMERI02G14570, OMERI08G00320, OMERI12G09970, NCRNA_7094, OMERI02G34200, NCRNA_1235, OMERI06G27290, OMERI08G11710, OMERI02G22270, OMERI06G12480, OMERI07G02390, OMERI01G06460, NCRNA_7224, OMERI03G34160, OMERI03G29330, OMERI10G06630, OMERI01G19710, OMERI07G16230,
OMERI05G10010, TRNA_268, NCRNA_1153, OMERI01G39600, OMERI10G07980, OMERI11G05050, OMERI01G09070, OMERI03G24160, OMERI10G04020, OMERI08G01520, OMERI02G00380, OMERI05G14430, TRNA_535, OMERI08G01890, OMERI09G12680, OMERI03G09760, OMERI12G10060, OMERI06G15270, OMERI06G20160, OMERI03G32490, NCRNA_397, OMERI03G37000, OMERI03G06230, OMERI06G14070, TRNA_523,
OMERI01G32420, OMERI02G07110, NCRNA_1206, OMERI01G28120, NCRNA_613, OMERI02G05350, OMERI06G05220, OMERI08G18580, OMERI04G11930, OMERI03G33450, OMERI03G33260, OMERI01G29650, OMERI02G16440, OMERI11G10920, OMERI06G04290, TRNA_412, OMERI05G18650, OMERI02G02730, OMERI03G01060, OMERI05G01770, OMERI08G01290, OMERI05G06500, OMERI03G16190, OMERI06G23500, OMERI01G40120,
OMERI03G18750, OMERI07G01220, OMERI07G00600, OMERI11G14890, OMERI06G14940, OMERI05G13220, OMERI01G07570, OMERI09G05290, OMERI03G35050, OMERI10G09380, OMERI11G18180, OMERI12G10510, OMERI02G33300, OMERI01G10010, OMERI02G33610, OMERI05G17860, OMERI01G05330, OMERI04G12700, OMERI03G34220, OMERI03G35650, OMERI09G13260, OMERI03G28200, OMERI08G16610, OMERI08G02970, OMERI07G10450,
OMERI07G22390, OMERI05G02410, OMERI02G04080, OMERI09G12970, OMERI11G00520, OMERI06G20770, OMERI08G12980, OMERI03G04500, OMERI02G19750, OMERI02G22700, OMERI05G08260, OMERI05G15170, OMERI08G02990, OMERI05G07140, OMERI06G19700, OMERI06G00960, OMERI11G04660, OMERI11G14060, OMERI01G42090, OMERI03G18010, OMERI03G25450, OMERI03G37130, OMERI05G14490, OMERI11G08030, OMERI06G20390,
OMERI04G25710, OMERI04G19650, OMERI02G21030, OMERI08G14680, OMERI07G01650, OMERI06G06400, NCRNA_6844, OMERI05G15700, OMERI10G11880, OMERI01G28950, OMERI10G14590, OMERI02G07590, OMERI11G12720, OMERI01G27110, NCRNA_7037, OMERI04G03500, OMERI02G12150, OMERI06G17550, OMERI01G01850, OMERI06G00700, OMERI01G08790, OMERI01G18720, OMERI12G00580, OMERI05G23200, OMERI06G14320,
OMERI05G11650, OMERI09G01320, OMERI04G09580, OMERI11G13140, OMERI02G04370, OMERI09G13070, OMERI05G12910, OMERI02G30730, OMERI01G20160, OMERI07G18340, OMERI02G08910, OMERI07G19860, OMERI02G36200, OMERI02G12870, OMERI10G13490, OMERI06G01680, OMERI02G34840, OMERI12G05730, OMERI01G01630, OMERI06G02790, OMERI03G17120, NCRNA_7036, OMERI03G33470, OMERI08G18210, OMERI08G00200,
OMERI01G07530, OMERI02G10650, OMERI08G18090, OMERI08G16290, OMERI12G09370, OMERI03G29380, OMERI06G09110, OMERI07G21670, OMERI02G25920, OMERI02G25340, OMERI07G02600, OMERI07G01670, OMERI10G15280, OMERI02G22930, OMERI05G00310, OMERI01G01000, OMERI08G04430, OMERI08G11460, OMERI12G10810, OMERI01G23230, OMERI02G29370, OMERI07G03520, OMERI01G01320, OMERI09G08700, OMERI01G11770,
OMERI03G37630, OMERI05G16890, OMERI02G19880, OMERI07G15460, OMERI06G20490, TRNA_358, OMERI12G14420, OMERI07G19800, OMERI06G20650, OMERI06G11490, OMERI01G30280, OMERI02G19400, OMERI06G06390, NCRNA_1401, OMERI08G17090, OMERI02G28200, OMERI07G15150, OMERI03G17740, OMERI08G02480, OMERI06G20680, OMERI02G17640, NCRNA_1673, OMERI05G18340, OMERI02G14080, OMERI11G06500,
OMERI03G01270, OMERI11G17500, OMERI01G17220, OMERI08G12870, OMERI11G03040, OMERI06G19370, OMERI08G00700, MED11, OMERI04G04350, OMERI06G04160, TRNA_532, NCRNA_2104, OMERI01G19660, OMERI10G00900, OMERI06G20310, OMERI05G16210, OMERI08G12920, OMERI08G18290, OMERI10G05450, OMERI05G22470, TRNA_143, OMERI04G05220, OMERI08G10070, OMERI02G26300, OMERI03G37090,
OMERI03G08490, OMERI05G12510, OMERI06G07590, OMERI05G12320, OMERI03G04020, OMERI02G09860, OMERI10G10660, OMERI02G24950, OMERI10G04410, OMERI06G17060, OMERI10G08460, OMERI05G18130, OMERI01G38840, OMERI09G07010, OMERI06G05540, OMERI02G32940, NTH1, OMERI05G03280, OMERI03G08300, OMERI11G18920, OMERI09G14740, OMERI11G13430, OMERI11G01370, OMERI04G14810, OMERI02G08980,
OMERI12G01630, OMERI08G12550, OMERI03G06590, OMERI06G09240, OMERI03G38160, OMERI04G07020, OMERI02G22800, OMERI04G23790, OMERI08G10030, OMERI08G02800, OMERI04G25530, OMERI10G09640, OMERI04G06500, OMERI02G08580, OMERI03G34860, OMERI01G20580, OMERI02G21300, OMERI01G14670, OMERI06G00150, OMERI07G04700, OMERI12G09080, OMERI12G07260, OMERI08G15010, OMERI05G06480, OMERI01G00830,
OMERI08G11850, NCRNA_124, OMERI08G05380, OMERI01G16870, OMERI12G01030, OMERI05G21270, OMERI03G29480, OMERI03G00690, OMERI07G19360, OMERI05G03990, OMERI03G19480, OMERI10G08860, OMERI06G00650, OMERI07G12230, OMERI11G06670, OMERI04G06550, OMERI09G02630, NCRNA_352, OMERI08G07410, OMERI09G11750, OMERI01G35590, OMERI06G15460, OMERI03G28250, OMERI05G04290, OMERI07G17400,
OMERI06G03980, OMERI04G05710, OMERI04G18800, OMERI04G19780, OMERI09G08850, OMERI04G13280, OMERI07G10820, OMERI05G02050, OMERI11G00180, OMERI02G02300, OMERI06G26390, NCRNA_7035, NCRNA_372, OMERI08G09220, OMERI08G12770, OMERI04G26130, OMERI02G01040, TRNA_22, NCRNA_150, OMERI11G14080, OMERI04G20460, OMERI08G14980, OMERI02G14000, OMERI01G31340, OMERI05G18850,
OMERI11G06030, OMERI09G11980, OMERI10G09870, OMERI02G29690, OMERI06G21250, OMERI05G10400, OMERI03G18850, OMERI10G01780, OMERI04G06300, OMERI10G02130, OMERI04G11730, OMERI12G11000, OMERI09G14450, OMERI05G18620, OMERI06G24260, OMERI02G06270, OMERI03G22240, OMERI06G28220, OMERI01G39970, OMERI08G06080, OMERI05G20450, OMERI03G05900, OMERI08G05660, OMERI04G23440, OMERI08G10630,
OMERI02G30710, OMERI10G00240, OMERI06G24430, NCRNA_905, OMERI06G11360, OMERI11G15290, OMERI09G00460, OMERI10G09050, OMERI10G05650, OMERI05G01500, NCRNA_1170, OMERI02G17470, OMERI06G27310, OMERI08G05310, OMERI08G01850, OMERI09G08760, OMERI04G05570, OMERI08G06920, OMERI05G19710, OMERI03G11750, OMERI12G11910, OMERI07G18800, TRNA_327, OMERI07G20030, OMERI05G18950,
OMERI04G12270, OMERI01G19750, OMERI02G16010, OMERI08G10820, OMERI01G25590, OMERI09G03700, OMERI06G06040, OMERI06G15320, OMERI05G04440, OMERI03G24860, OMERI05G16390, OMERI02G27410, NCRNA_191, OMERI06G02290, OMERI05G01270, OMERI02G14050, OMERI04G20040, OMERI12G03810, NCRNA_956, OMERI04G15870, OMERI11G02710, OMERI04G20510, OMERI01G35090, TRNA_46, OMERI04G20860,
OMERI01G24520, OMERI08G08930, OMERI03G19090, OMERI07G02530, OMERI07G12570, OMERI04G08570, OMERI08G00420, OMERI04G15700, OMERI11G10030, OMERI03G32520, OMERI03G32510, OMERI10G11180, OMERI08G18880, NCRNA_1660, OMERI02G17970, OMERI03G01690, OMERI04G13230, OMERI12G00870, OMERI02G20710, OMERI03G05720, OMERI10G08480, OMERI05G21320, OMERI02G02680, OMERI02G25380, OMERI09G02070,
OMERI04G10660, OMERI01G24970, OMERI04G15970, OMERI02G33860, NCRNA_975, OMERI04G14930, OMERI02G27270, OMERI08G10280, OMERI08G13040, OMERI05G01640, OMERI05G02660, OMERI01G21930, OMERI08G06040, OMERI08G18320, OMERI11G00830, OMERI09G02390, OMERI07G02860, OMERI02G30450, OMERI11G07250, OMERI01G32950, OMERI03G18430, OMERI09G11340, OMERI03G06120, OMERI11G18700, OMERI06G14930,
OMERI03G07240, OMERI07G01970, OMERI08G11660, OMERI04G11690, OMERI02G25900, OMERI11G15720, OMERI10G11760, OMERI12G02700, OMERI07G04840, OMERI08G08330, OMERI01G18590, OMERI02G17500, OMERI01G24120, OMERI02G22090, OMERI06G24870, OMERI01G03680, OMERI03G20290, OMERI02G21560, OMERI11G05700, OMERI03G17540, OMERI01G41440, OMERI03G13090, OMERI04G03350, NCRNA_162, OMERI01G01560,
OMERI03G15270, OMERI03G25800, OMERI07G09730, OMERI03G16710, OMERI03G18900, OMERI01G26220, OMERI10G12240, OMERI06G21920, OMERI10G04980, OMERI05G17170, OMERI10G14830, OMERI02G07460, OMERI05G04320, OMERI11G03060, OMERI10G00370, OMERI11G19270, OMERI11G17650, NCRNA_394, OMERI02G03180, OMERI01G41460, OMERI08G11320, OMERI11G05190, OMERI01G15840, OMERI10G06110, OMERI01G40130,
OMERI03G15030, OMERI10G14490, OMERI07G19600, OMERI08G12280, OMERI01G22290, OMERI11G04300, OMERI07G13720, OMERI04G09210, OMERI01G20230, OMERI03G01830, OMERI02G14840, OMERI01G06010, OMERI12G07740, OMERI01G35610, OMERI10G11530, OMERI11G18750, OMERI03G02190, OMERI01G39950, NCRNA_356, OMERI03G37680, OMERI08G14600, OMERI03G18690, NCRNA_793, OMERI04G02660, OMERI02G10120,
OMERI08G12040, OMERI02G04120, OMERI08G02600, OMERI04G00010, OMERI09G02470, OMERI06G25460, OMERI04G04420, OMERI01G10420, OMERI03G23190, OMERI07G18050, OMERI01G22120, OMERI10G05980, OMERI01G03480, OMERI06G03890, OMERI02G32610, OMERI10G10280, OMERI04G02180, OMERI02G14700, OMERI07G16530, OMERI02G25350, OMERI01G14820, OMERI11G14630, OMERI04G21100, OMERI08G06290, OMERI04G18500,
OMERI11G00910, OMERI04G17840, OMERI06G06360, OMERI02G04490, OMERI10G12600, OMERI06G20970, OMERI09G03080, OMERI12G07320, OMERI04G15830, OMERI02G16080, OMERI07G14340, OMERI03G15310, OMERI08G17760, OMERI01G16310, OMERI02G05800, OMERI05G17300, OMERI01G31210, TRNA_24, OMERI02G13670, OMERI01G10560, NCRNA_1923, OMERI04G09500, TRNA_234, OMERI11G14560, OMERI01G38490,
OMERI03G25510, OMERI09G09970, NCRNA_367, OMERI09G00810, OMERI09G13520, OMERI09G01310, OMERI03G11900, OMERI02G09220, OMERI07G09380, OMERI07G06030, OMERI10G10360, OMERI06G17630, OMERI02G14520, OMERI06G22920, OMERI03G21800, OMERI07G18520, OMERI10G13790, NCRNA_1336, OMERI06G12550, OMERI01G05450, OMERI03G27990, OMERI01G30810, OMERI03G34210, OMERI01G27520, OMERI05G17010,
OMERI01G37300, OMERI09G12850, OMERI11G06960, OMERI04G19180, OMERI06G13010, OMERI06G08280, OMERI05G06300, OMERI07G07790, OMERI09G04940, OMERI06G12120, OMERI03G04140, OMERI12G07730, OMERI09G01280, LIP1P, OMERI03G26480, OMERI06G26200, OMERI10G02630, OMERI01G39650, OMERI08G01870, OMERI10G13810, OMERI10G08530, OMERI03G23920, OMERI03G31110, OMERI12G09550, OMERI05G08690,
OMERI07G18720, NCRNA_344, OMERI08G08820, OMERI03G22420, OMERI08G02590, OMERI09G06110, OMERI02G08650, OMERI01G08580, OMERI09G10240, OMERI04G11600, OMERI04G20840, OMERI03G06260, OMERI07G01230, OMERI06G19220, OMERI01G01840, OMERI04G21850, NCRNA_1287, OMERI06G11010, OMERI05G15400, OMERI02G10150, OMERI12G06490, OMERI01G39940, OMERI09G03810, OMERI11G12650, OMERI05G23160,
OMERI02G14920, OMERI01G13670, OMERI03G06310, OMERI03G15720, OMERI09G08830, OMERI07G12040, OMERI10G03770, OMERI07G03000, OMERI03G08030, OMERI03G08680, OMERI10G00090, OMERI12G02840, OMERI06G09550, OMERI06G02000, OMERI02G25330, OMERI10G06230, OMERI01G04700, OMERI01G29920, NCRNA_887, OMERI07G17510, OMERI03G38110, OMERI03G14380, OMERI01G14300, OMERI09G02990, OMERI07G16270,
OMERI06G10410, OMERI01G37280, OMERI05G23470, OMERI03G23270, NCRNA_991, OMERI01G01060, OMERI05G00990, OMERI08G18640, OMERI02G00700, OMERI01G13270, OMERI10G08830, OMERI08G07220, OMERI02G19140, OMERI06G02570, OMERI02G33560, OMERI01G34970, OMERI09G03540, OMERI02G14800, OMERI01G12270, OMERI06G00910, OMERI02G12180, OMERI02G00870, OMERI05G05890, OMERI08G16070, OMERI11G08970,
OMERI09G05350, OMERI02G29970, OMERI12G09720, OMERI07G12350, OMERI01G16100, OMERI04G13970, OMERI06G16620, OMERI03G23100, OMERI03G08720, OMERI07G09890, NCRNA_74, OMERI01G09030, OMERI08G11310, OMERI07G21000, OMERI03G34980, OMERI09G08440, TRNA_529, OMERI06G22390, OMERI02G23030, OMERI10G13760, OMERI02G30790, OMERI10G01200, OMERI05G04420, OMERI02G33140, OMERI02G05860,
OMERI02G05770, OMERI10G06340, OMERI08G04420, OMERI04G16720, OMERI05G08100, OMERI08G11080, OMERI01G37060, OMERI06G06750, OMERI03G22160, OMERI12G13280, OMERI03G07000, OMERI06G10320, OMERI05G22080, OMERI06G16560, OMERI06G27680, OMERI03G04870, OMERI02G01290, OMERI03G37300, OMERI02G29640, OMERI01G05110, OMERI05G13940, OMERI01G32760, OMERI03G05570, OMERI05G00680, OMERI12G09160,
OMERI02G13510, OMERI01G02370, OMERI09G11410, OMERI05G13560, OMERI05G06120, OMERI08G15280, OMERI03G10300, OMERI05G02040, OMERI06G04630, OMERI02G09190, OMERI05G03510, OMERI06G25860, OMERI04G25370, OMERI06G25690, OMERI07G21690, OMERI09G03600, OMERI02G25120, OMERI01G17860, OMERI08G15120, OMERI07G16750, OMERI07G19790, OMERI06G20210, OMERI11G04120, OMERI01G34360, OMERI01G38180,
NCRNA_48, NCRNA_146, OMERI12G11340, OMERI02G12880, OMERI10G04930, OMERI04G23300, OMERI06G07950, OMERI09G14410, OMERI08G04040, OMERI06G13950, OMERI02G36310, OMERI09G02590, OMERI02G04610, OMERI05G03790, OMERI08G18430, OMERI04G10800, OMERI08G11100, OMERI02G05890, OMERI02G30920, OMERI07G03690, OMERI07G04440, OMERI12G01620, OMERI03G06690, OMERI04G17080, OMERI07G04580,
OMERI08G04920, OMERI08G14570, NCRNA_192, OMERI10G04630, OMERI04G20340, OMERI06G01770, OMERI10G00620, NCRNA_424, OMERI11G14710, OMERI02G19600, OMERI08G07770, MLO, OMERI01G42080, OMERI10G14940, OMERI07G15610, OMERI01G15370, OMERI03G12180, OMERI03G15110, OMERI12G05660, OMERI06G17870, OMERI05G12200, OMERI01G24230, OMERI05G17660, OMERI02G34820, OMERI01G01780,
OMERI03G28690, OMERI05G05910, OMERI03G04790, OMERI01G40070, OMERI05G17470, OMERI08G15060, OMERI03G26670, OMERI05G02720, OMERI07G05670, OMERI03G21120, OMERI08G01650, OMERI03G28720, OMERI04G12130, OMERI11G13010, OMERI02G34590, OMERI09G05770, NCRNA_858, OMERI09G09580, OMERI04G08510, OMERI05G09050, OMERI07G06400, OMERI01G27130, OMERI03G16850, OMERI03G07250, OMERI06G06550,
OMERI06G15700, OMERI09G10230, OMERI06G09940, OMERI09G11550, TRNA_496, OMERI07G20970, OMERI03G04100, OMERI10G03410, OMERI03G11000, OMERI01G05650, OMERI01G39050, OMERI01G33920, OMERI02G33460, OMERI12G00850, OMERI03G29660, OMERI03G07840, OMERI04G25660, OMERI06G07210, OMERI03G19420, OMERI04G24000, OMERI03G16750, TRNA_560, OMERI02G18320, OMERI04G22180, OMERI11G15770,
OMERI09G07920, OMERI04G21610, NCRNA_149, OMERI02G32780, OMERI08G12190, OMERI09G05830, OMERI06G24200, OMERI03G34730, OMERI07G02920, OMERI06G04860, OMERI06G05380, OMERI04G21030, OMERI01G01150, OMERI07G20340, OMERI02G19030, OMERI09G08710, OMERI12G07070, OMERI06G24670, OMERI03G20480, OMERI02G01790, OMERI02G04100, OMERI05G04650, OMERI03G30320, OMERI06G01560, OMERI09G09800,
OMERI09G02020, OMERI09G03400, OMERI03G16900, OMERI01G07820, OMERI07G17590, OMERI03G10180, OMERI06G26650, OMERI09G08580, TRNA_157, OMERI05G09460, OMERI07G15440, OMERI05G13200, TRNA_142, OMERI08G13750, TRNA_375, NCRNA_19, OMERI04G23020, OMERI09G14940, OMERI05G14650, OMERI07G05590, OMERI01G37970, OMERI10G12180, OMERI02G30150, OMERI01G19310, OMERI03G26400,
OMERI12G14660, OMERI07G23420, OMERI07G09790, OMERI06G19580, OMERI03G07920, OMERI02G26280, OMERI02G20320, OMERI04G11880, OMERI06G11600, OMERI06G16420, TRNA_530, OMERI07G00240, OMERI01G37930, TRNA_481, OMERI12G00010, OMERI03G03340, NCRNA_422, OMERI05G00080, OMERI04G20100, OMERI11G03210, OMERI03G06220, OMERI06G17520, NCRNA_135, OMERI05G20590, OMERI07G04750,
OMERI08G09450, TRNA_392, OMERI07G02850, OMERI12G01380, OMERI12G10740, OMERI10G09280, OMERI03G22340, OMERI01G19870, OMERI11G04770, OMERI01G05080, OMERI01G39690, OMERI08G15290, OMERI01G08260, OMERI07G18350, OMERI03G31590, OMERI03G28930, OMERI09G02690, OMERI04G08660, OMERI02G34070, OMERI12G03030, OMERI07G13610, OMERI12G03620, OMERI09G05890, OMERI09G07720, OMERI05G09070,
OMERI11G18990, OMERI08G09040, OMERI03G16150, OMERI09G13530, OMERI08G17630, OMERI05G12630, OMERI08G14730, OMERI11G15060, OMERI03G34810, OMERI04G20470, OMERI07G10520, OMERI05G17320, OMERI05G23890, OMERI07G19420, OMERI08G05280, OMERI01G22180, OMERI05G09880, OMERI04G22470, OMERI01G11010, OMERI06G13180, NCRNA_497, OMERI01G42180, OMERI01G35900, OMERI03G20660, OMERI01G30580,
OMERI03G17460, OMERI11G14100, NCRNA_6861, OMERI01G21100, OMERI07G08400, OMERI12G00520, OMERI07G05880, OMERI12G07570, OMERI07G10660, OMERI12G08010, TRNA_343, OMERI01G13410, OMERI02G09210, OMERI04G09880, OMERI12G02690, NCRNA_1120, OMERI12G04610, OMERI09G04270, OMERI11G15760, OMERI03G28280, OMERI03G04780, OMERI12G11110, OMERI07G08290, OMERI01G06850, OMERI02G31470,
OMERI11G11610, OMERI08G06990, OMERI03G17020, NCRNA_6827, OMERI04G24010, OMERI08G09020, OMERI06G04480, OMERI03G09690, OMERI05G21090, OMERI01G15990, OMERI03G26360, OMERI11G04100, OMERI05G14660, OMERI10G03570, OMERI11G12490, OMERI09G00970, OMERI03G08250, OMERI11G14720, OMERI03G32040, OMERI07G16980, OMERI11G00500, OMERI04G21670, OMERI01G18120, OMERI07G14820, OMERI05G12900
